UTP and CTP dephosphorylation I

Organism: Zea mays CML103
Source: MaizeGDB_E2P2_CML103 E2P2 pathway table (computationally predicted pathway/genome database)
The source copy stores no step order; order and directions below are inferred from shared metabolites.

Identifier: PWY-7185
Synonyms: pyrimidine nucleotides dephosphorylation
Pathway class: UTP and CTP Dephosphorylation
Linked pathways: UTP -> superpathway of pyrimidine ribonucleotides de novo biosynthesis
Evidence in the reference record: computational

Summary (from the reference record of this pathway):
General Background The de novo pathway of pyrimidine nucleotide synthesis produces only the uridine ribonucleotide UMP. All other ribo- and deoxyribonucleotides have to be derived from that nucleotide. Neither UMP nor UDP can be directly converted to CMP or CDP, respectively. The only uridine-based nucleotide that can be converted to a cytidine-based nucleotide is the triphosphate form UTP. Thus the conversion of uridine-based nucleotides to cytidine-based nucleotides involves the phosphorylation of the de novo-synthesized UMP to UTP and its conversion to CTP (see UTP and CTP de novo biosynthesis). Since the mono- and diphosphate forms are essential for protein and lipid glycosylation reactions (for example, in compounds such as CDP-glycerol and CMP-3-deoxy-β-D-manno-octulosonate), nucleotide triphosphates need to be dephosphorylated to the mono- and diphosphate forms. There are many enzymes that catalyze phosphorylation, dephosphorylation, and amination of pyrimidine nucleotides, and these enzymes are often restricted to specific taxonomic groups. Thus, several pathway variants exist in MetaCyc to describe these transformations. About This Pathway This pathway is predicted to occur only in eukaryotes and thermophilic bacteria and archaea, since one of its key enzymes, EC 3.6.1.15, nucleoside-triphosphatase, is not present in mesophilic bacteria (note that in this pathway display, the reactions of this enzyme are actually labeled as [EC 3.6.1.5]). This enzyme removes the terminal phosphate group from nucleoside triphosphates, generating the corresponding diphophates. Even though the enzymes EC 6.3.4.2, CTP synthase (glutamine hydrolysing), CTP synthase, and EC 3.1.3.5, 5′-nucleotidase, 5′-nucleotidase, have not been studied in plants at this time, they are predicted to function in them [PMID 16669783].

Steps:
1. 2 H2O + UTP => 2 H+ + 2 phosphate + UMP (EC 3.6.1.5; RXN-12199)
   enzyme: apyrase, encoded by Zm00021ab015640, Zm00021ab018290, Zm00021ab023650, Zm00021ab041390, Zm00021ab112020, Zm00021ab113150, Zm00021ab131030, Zm00021ab157140, Zm00021ab170050, Zm00021ab184150, Zm00021ab198330, Zm00021ab221850, Zm00021ab244560, Zm00021ab282330, Zm00021ab294540, Zm00021ab336570, Zm00021ab398260, Zm00021ab412660, Zm00021ab422850
2. UMP + H2O => uridine + phosphate (EC 3.1.3.5; RXN-14025)
   enzyme: 5'-nucleotidase, encoded by Zm00021ab059570, Zm00021ab156930, Zm00021ab221370, Zm00021ab307250, Zm00021ab318890, Zm00021ab339540, Zm00021ab367590
3. ATP + UTP + L-glutamine + H2O => 2 H+ + ADP + phosphate + CTP + L-glutamate (EC 6.3.4.2; CTPSYN-RXN)
   enzyme: CTP synthase (glutamine hydrolyzing), encoded by Zm00021ab115660, Zm00021ab138140, Zm00021ab160070, Zm00021ab164150, Zm00021ab301010, Zm00021ab350360, Zm00021ab364720, Zm00021ab365740
4. CMP + H2O => cytidine + phosphate (EC 3.1.3.91, 3.1.3.5; RXN-14026)
   enzyme: 7-methylguanosine nucleotidase, encoded by Zm00021ab221370

Genes (34): Zm00021ab015640, Zm00021ab018290, Zm00021ab023650, Zm00021ab041390, Zm00021ab112020, Zm00021ab113150, Zm00021ab131030, Zm00021ab157140, Zm00021ab170050, Zm00021ab184150, Zm00021ab198330, Zm00021ab221850, Zm00021ab244560, Zm00021ab282330, Zm00021ab294540, Zm00021ab336570, Zm00021ab398260, Zm00021ab412660, Zm00021ab422850, Zm00021ab059570, Zm00021ab156930, Zm00021ab221370, Zm00021ab307250, Zm00021ab318890, Zm00021ab339540, Zm00021ab367590, Zm00021ab115660, Zm00021ab138140, Zm00021ab160070, Zm00021ab164150, Zm00021ab301010, Zm00021ab350360, Zm00021ab364720, Zm00021ab365740
